Terpenoid backbone biosynthesis in Leminorella richardii
Subsystem of 158841.3 (emmamglass/ProbioticsAndWomensHealth), a genome-scale metabolic model of Leminorella richardii. It holds 14 reactions and 11 genes.
The model file names no subsystems; reactions are grouped by the subsystem or pathway that their identifiers have in BiGG, VMH, KEGG or MetaCyc, so a group may be only a fragment of its pathway.
Gene identifiers with a prefix, such as lri:NCTC12151_02042, appear to be sequence matches in KEGG and can belong to other species.

1. Cdp-Me Kinase, EC 2.7.1.148
   4--cytidine5-diphospho-2-C-methyl-D-erythritol + ATP ⇌ 2-phospho-4--cytidine5-diphospho-2-C-methyl-D-erythritol + ADP + H+  (cytosol)
   Genes: lri:NCTC12151_02042 or rhd:R2APBS1_0952

2. 2-C-methyl-D-erythritol 2,4-cyclodiphosphate synthase, EC 4.6.1.12
   2-C-methyl-D-erythritol2-4-cyclodiphosphate + CMP → 2-phospho-4--cytidine5-diphospho-2-C-methyl-D-erythritol  (cytosol)
   Genes: lri:NCTC12151_01112

3. (E)-4-hydroxy-3-methylbut-2-en-1-yl-diphosphate:oxidized ferredoxin, EC 1.17.7.1
   2 H+ + 2-C-methyl-D-erythritol2-4-cyclodiphosphate + 2 Reducedferredoxin ⇌ 1-Hydroxy-2-methyl-2-butenyl 4-diphosphate + H2O + 2 Oxidizedferredoxin  (cytosol)
   Genes: lri:NCTC12151_00883

4. (E)-4-hydroxy-3-methylbut-2-en-1-yl diphosphate reductase, EC 1.17.1.2
   NADH + H+ + 1-Hydroxy-2-methyl-2-butenyl 4-diphosphate → DMAPP + H2O + NAD  (cytosol)
   Genes: sth:STH1670 or lri:NCTC12151_02659

5. Isopentenylpyrophosphate Isomerase, EC 5.3.3.2
   Isopentenyldiphosphate ⇌ DMAPP  (cytosol)
   Genes: tav:G4V39_02645

6. (2E,6E)-farnesyl diphosphate synthetase, EC 2.5.1.1
   Isopentenyldiphosphate + DMAPP → PPi + H+ + Geranyldiphosphate  (cytosol)
   Genes: lri:NCTC12151_02360

7. (2E,6E)-farnesyl diphosphate synthase, EC 2.5.1.10
   Geranyldiphosphate + Isopentenyldiphosphate → PPi + H+ + Farnesyldiphosphate  (cytosol)
   Genes: lri:NCTC12151_02360

8. (2E,6E)-Farnesyl-Diphosphate:Isopentenyl-Diphosphate Farnesyltranstransferase (Adding 5 Isopentenyl Units), EC 2.5.1.90
   5 Isopentenyldiphosphate + Farnesyldiphosphate → Farnesylfarnesylgeraniol + 5 PPi + 5 H+  (cytosol)
   Genes: lri:NCTC12151_03065

9. (E)-4-hydroxy-3-methylbut-2-en-1-yl diphosphate reductase, EC 1.17.1.2
   NADPH + H+ + 1-Hydroxy-2-methyl-2-butenyl 4-diphosphate → H2O + NADP + Isopentenyldiphosphate  (cytosol)
   Genes: sth:STH1670 or lri:NCTC12151_02659

10. Di-Trans,Poly-Cis-Decaprenyl-Diphosphate:Isopentenyl-Diphosphate, EC 2.5.1.31
   trans,trans,cis-Geranylgeranyl diphosphate + 7 Isopentenyldiphosphate → Bactoprenyl diphosphate + 7 PPi + 7 H+  (cytosol)
   Genes: lri:NCTC12151_00720

11. Isopentenyl Phosphate Kinase, EC 2.7.4.-, 2.7.4.26
   Isopentenyl phosphate + ATP + H+ ⇌ ADP + Isopentenyldiphosphate  (cytosol)

12. 1-Deoxy-D-xylulose-5-phosphate isomeroreductase, EC 1.1.1.267
   2-C-methyl-D-erythritol4-phosphate + NADP ⇌ NADPH + H+ + 1-deoxy-D-xylulose5-phosphate  (cytosol)
   Genes: lri:NCTC12151_00719

13. ATP:(R)-mevalonate 5-phosphotransferase, EC 2.7.1.36
   Mevalonic acid + ATP ⇌ 5-phosphomevalonate + ADP + H+  (cytosol)

14. (R)-Mevalonate:NADP+ oxidoreductase (CoA acylating), EC 1.1.1.34
   2 NADP + CoA + Mevalonic acid ⇌ 2 NADPH + 2 H+ + HMG-CoA  (cytosol)